Coenzyme metabolism > chlorophyll metabolism > chlorophyll biosynthesis
Medicago truncatula, MapMan bin assignment (PLAZA 5.0)

Identifier: 7.13.1
Parent bin: Coenzyme metabolism > chlorophyll metabolism
Child terms with annotated genes: Coenzyme metabolism > chlorophyll metabolism > chlorophyll biosynthesis > magnesium-chelatase complex (4); Coenzyme metabolism > chlorophyll metabolism > chlorophyll biosynthesis > Mg-protoporphyrin IX O-methyltransferase (CHLM) (1); Coenzyme metabolism > chlorophyll metabolism > chlorophyll biosynthesis > Mg-protoporphyrin IX monomethylester cyclase complex (2); Coenzyme metabolism > chlorophyll metabolism > chlorophyll biosynthesis > protochlorophyllide oxidoreductase (POR) activities (3); Coenzyme metabolism > chlorophyll metabolism > chlorophyll biosynthesis > chlorophyll synthase (CHLG) (1); Coenzyme metabolism > chlorophyll metabolism > chlorophyll biosynthesis > chlorophyllide a oxygenase (CAO) (1); Coenzyme metabolism > chlorophyll metabolism > chlorophyll biosynthesis > divinyl chlorophyllide-a 8-vinyl-reductase (DVR) (1); Coenzyme metabolism > chlorophyll metabolism > chlorophyll biosynthesis > de novo phytyl-diphosphate biosynthesis (1)

Coenzyme metabolism > chlorophyll metabolism > chlorophyll biosynthesis > magnesium-chelatase complex (4):
Medtr5g009070, Medtr4g087895, Medtr4g067150, Medtr2g015390

Coenzyme metabolism > chlorophyll metabolism > chlorophyll biosynthesis > Mg-protoporphyrin IX O-methyltransferase (CHLM) (1):
- Medtr8g100120

Coenzyme metabolism > chlorophyll metabolism > chlorophyll biosynthesis > Mg-protoporphyrin IX monomethylester cyclase complex (2):
- Medtr7g088340
- Medtr3g062920

Coenzyme metabolism > chlorophyll metabolism > chlorophyll biosynthesis > protochlorophyllide oxidoreductase (POR) activities (3):
Medtr8g076220 Medtr2g079710 Medtr4g112540

Coenzyme metabolism > chlorophyll metabolism > chlorophyll biosynthesis > chlorophyll synthase (CHLG) (1):
Medtr7g069210

Coenzyme metabolism > chlorophyll metabolism > chlorophyll biosynthesis > chlorophyllide a oxygenase (CAO) (1):
- Medtr1g030480

Coenzyme metabolism > chlorophyll metabolism > chlorophyll biosynthesis > divinyl chlorophyllide-a 8-vinyl-reductase (DVR) (1):
Medtr2g020160

Coenzyme metabolism > chlorophyll metabolism > chlorophyll biosynthesis > de novo phytyl-diphosphate biosynthesis (1):
- Medtr5g087700
